A KEGG organism pathway
Organism: Aeropyrum camini (Prokaryotes > Archaea > Thermoproteota > Aeropyrum)
Projected from a reference pathway through KEGG orthologs, so not all of it need apply to this organism.
Only part of this genome's gene assignments is listed here.

## Reactions
* Taurine => 5-L-Glutamyl-taurine. (5-L-Glutamyl)-peptide + Taurine <=> Peptide + 5-L-Glutamyl-taurine (R01687, EC 2.3.2.2). Catalysed by gamma-glutamyltranspeptidase / glutathione hydrolase: ggt (ACAM_0107).

This pathway is Taurine and hypotaurine metabolism - Aeropyrum camini.
KEGG pathway acj00430
Class: Metabolism > Metabolism of other amino acids
